Organism: Rattus norvegicus (translated from human by orthology)
Modification: phosphorylation
Evidence: text mining, prediction, high-throughput screens or automatic expansion of pathway diagrams; not curated as such by hand; the effect may be indirect

Proteins and sites reported downstream:
- Ctnnb1: Tyr654 [REACH; PMID 25423132]
- Jun: Ser63 [REACH; PMID 20615395]
- Ptk2: Tyr397 [REACH; PMID 12837245]
- Ret: Tyr1016 [Sparser; PMID 25684228]; Tyr1063 [REACH, Sparser; PMID 22751117, 23429478, 25675305, 25684228]
- Stat3: Ser727 [Sparser; PMID 34207842]
- Th: Ser31 [REACH, Sparser; PMID 24410633, 29349573, 31538765]; Ser40 [REACH; PMID 29349573]; Ser62 [REACH, Sparser; PMID 24410633, 29349573, 31538765]

Upstream protein: A6KGH0